Target: Csnk2a1
Organism: Rattus norvegicus (translated from human by orthology)
Identifier: P19139
Protein name: Casein kinase II subunit alpha

Regulation collected from pathway and interaction resources:
Csnk2a1 (Casein kinase II subunit alpha) acts on Csnk2a1 [BioGRID, HINT, HPRD, HuRI, IntAct, PhosphoSite, iPTMnet; PMID 15882073, 10512750, 12628923, 15740749, 18082144, 18291315, 19361447, 23474121, 24013921, 24175891, 24218616, 25961323, 26985319, 28451126, 28485934, 28495381, 29236079, 29732088, 29759799, 29966873, 31559376, 32589844, 32883634, 33119282, 33317841, 33484635, 33571828, 34323071, 35271311, 35445078, 36426237, 37077385, 37487467, 2192260, 32296183, 11439109]
Csnk2a2 activates Csnk2a1 [HINT, IntAct, Lit-BM-17, SPIKE, Wang; PMID 19011756, 25519132, 25852190, 26496610, 32707033, 33961781, 35271311, 23455922, 26186194, 27705803]
A6JJR8 activates Csnk2a1 [ACSN, Macrophage, SPIKE, Wang; PMID 10747897, 11274345, 12697810, 15649893, 16648474, 17255949, 15371334, 17072322, 14580335]
Cdk1 (Cyclin-dependent kinase 1) activates Csnk2a1 [BioGRID, HINT, HPRD, HPRD-phos, Kinexus, PhosphoPoint, PhosphoSite, SIGNOR, SPIKE, dbPTM, iPTMnet, phosphoELM; PMID 1400350, 16371510, 18691976, 20068231, 7592773, 96029687, 30392930, 19941816, 19387552]
Mapk11 activates Csnk2a1 [ACSN, Wang; PMID 10747897, 11274345, 12697810, 15649893, 16648474, 17255949]
Nolc1 (Nucleolar and coiled-body phosphoprotein 1) inhibits Csnk2a1 [HINT, HPRD, SPIKE; PMID 25852190, 29999490, 32707033, 7657714, 17038328, 18790693]
Cdk11b acts on Csnk2a1 [HINT, HPRD, PhosphoSite, phosphoELM; PMID 32707033, 33961781]
Cdk12 (Cyclin-dependent kinase 12) acts on Csnk2a1 [HINT, HPRD, PhosphoSite, phosphoELM; PMID 32707033, 35271311]
Fgr (Tyrosine-protein kinase Fgr) acts on Csnk2a1 [Kinexus, PhosphoPoint, PhosphoSite, iPTMnet, phosphoELM; PMID 12628006, 18691976]
Lyn (Tyrosine-protein kinase Lyn) acts on Csnk2a1 [Kinexus, PhosphoNetworks, PhosphoSite, iPTMnet, phosphoELM; PMID 12628006, 18691976]
Akt1 (RAC-alpha serine/threonine-protein kinase) acts on Csnk2a1 [BioGRID, ELM, PhosphoPoint, PhosphoSite, iPTMnet; PMID 15818404]
Hspb8 (Heat shock protein beta-8) acts on Csnk2a1 [HPRD, PhosphoPoint; PMID 11342557]
Mapk1 activates Csnk2a1 [HPRD, PhosphoSite, SIGNOR, iPTMnet, phosphoELM; PMID 19941816]
Prnp (Major prion protein) activates Csnk2a1 [HPRD, KEGG; PMID 11062072]
Traf6 activates Csnk2a1 [SIGNOR; PMID 29733298]
Signalling regulators without a cited paper, each acts on Csnk2a1: A0A8I5ZYM4, A0A8I6A6S0, A6IFX6, A6K295, A6KIJ0, Cdk10, Cdk16, Cdk18, Cdk2, Cdk20, Cdk5, Cdk7, Cdk9 [HPRD, PhosphoSite, phosphoELM]
Signalling regulators without a cited paper, each activates Csnk2a1: Gss [KEGG]
Ets1 induces transcription of Csnk2a1 [ExTRI, NTNU.Curated, PAZAR, RegNetwork, TFactS, TRED, TRRD, TRRUST, DoRothEA confidence A; PMID 10849443, 19027835]
Sp1 (Transcription factor Sp1) induces transcription of Csnk2a1 [ARACNe-GTEx, ExTRI, TFactS, TRRD, TRRUST, DoRothEA confidence A; PMID 10849443, 19027835]
Nfkb1 induces transcription of Csnk2a1 [ARACNe-GTEx, RegNetwork, TFactS, TRED, TRRD, TRRUST, DoRothEA confidence A; PMID 19027835]
Rela induces transcription of Csnk2a1 [JASPAR, TRRUST, DoRothEA confidence C; PMID 19027835]
Phosphorylation at Ser2 by Lyn [KEA; PMID 18691976]; Fgr [KEA; PMID 18691976]
Phosphorylation at Thr13 by Akt1 [PhosphoSite]
Phosphorylation at Tyr182 by Csnk2a1 [HPRD, PhosphoSite]
Phosphorylation at Ser194 by Lyn [KEA; PMID 18691976]; Fgr [KEA; PMID 18691976]
Phosphorylation at Tyr255 by Lyn [KEA, PhosphoNetworks, PhosphoSite, phosphoELM; PMID 12628006]; Fgr [KEA, PhosphoSite, phosphoELM; PMID 12628006]
Phosphorylation at Thr344 by Cdk1 [HPRD, KEA, PhosphoSite, SIGNOR, dbPTM, phosphoELM; PMID 7592773, 96029687]; Cdk2 [HPRD, PhosphoSite, phosphoELM]; Cdk5 [HPRD, PhosphoSite, phosphoELM]; Cdk10 [HPRD, PhosphoSite, phosphoELM]; A0A8I6A6S0 [HPRD, PhosphoSite, phosphoELM]; A6K295 [HPRD, PhosphoSite, phosphoELM]; Cdk7 [HPRD, PhosphoSite, phosphoELM]; A0A8I5ZYM4 [HPRD, PhosphoSite, phosphoELM]; Cdk9 [HPRD, PhosphoSite, phosphoELM]; A6KIJ0 [HPRD, PhosphoSite, phosphoELM]; Cdk11b [HPRD, PhosphoSite, phosphoELM]; Cdk12 [HPRD, PhosphoSite, phosphoELM]; Cdk16 [HPRD, PhosphoSite, phosphoELM]; A6IFX6 [HPRD, PhosphoSite, phosphoELM]; Cdk18 [HPRD, PhosphoSite, phosphoELM]; Cdk20 [HPRD, PhosphoSite, phosphoELM]
Phosphorylation at Thr360 by Cdk1 [HPRD, KEA, PhosphoSite, SIGNOR, dbPTM, phosphoELM; PMID 18691976, 20068231, 7592773, 96029687, 19941816]; Mapk1 [HPRD, PhosphoSite, SIGNOR, phosphoELM; PMID 19941816]; Cdk2 [HPRD, PhosphoSite, phosphoELM]; Cdk5 [HPRD, PhosphoSite, phosphoELM]; Cdk10 [HPRD, PhosphoSite, phosphoELM]; A0A8I6A6S0 [HPRD, PhosphoSite, phosphoELM]; A6K295 [HPRD, PhosphoSite, phosphoELM]; Cdk7 [HPRD, PhosphoSite, phosphoELM]; A0A8I5ZYM4 [HPRD, PhosphoSite, phosphoELM]; Cdk9 [HPRD, PhosphoSite, phosphoELM]; A6KIJ0 [HPRD, PhosphoSite, phosphoELM]; Cdk11b [HPRD, PhosphoSite, phosphoELM]; Cdk12 [HPRD, PhosphoSite, phosphoELM]; Cdk16 [HPRD, PhosphoSite, phosphoELM]; A6IFX6 [HPRD, PhosphoSite, phosphoELM]; Cdk18 [HPRD, PhosphoSite, phosphoELM]; Cdk20 [HPRD, PhosphoSite, phosphoELM]
Phosphorylation at Ser362 by Cdk1 [HPRD, KEA, PhosphoSite, SIGNOR, dbPTM, phosphoELM; PMID 18691976, 20068231, 7592773, 96029687, 19941816]; Mapk1 [HPRD, PhosphoSite, SIGNOR, phosphoELM; PMID 19941816]; Cdk2 [HPRD, PhosphoSite, phosphoELM]; Cdk5 [HPRD, PhosphoSite, phosphoELM]; Cdk10 [HPRD, PhosphoSite, phosphoELM]; A0A8I6A6S0 [HPRD, PhosphoSite, phosphoELM]; A6K295 [HPRD, PhosphoSite, phosphoELM]; Cdk7 [HPRD, PhosphoSite, phosphoELM]; A0A8I5ZYM4 [HPRD, PhosphoSite, phosphoELM]; Cdk9 [HPRD, PhosphoSite, phosphoELM]; A6KIJ0 [HPRD, PhosphoSite, phosphoELM]; Cdk11b [HPRD, PhosphoSite, phosphoELM]; Cdk12 [HPRD, PhosphoSite, phosphoELM]; Cdk16 [HPRD, PhosphoSite, phosphoELM]; A6IFX6 [HPRD, PhosphoSite, phosphoELM]; Cdk18 [HPRD, PhosphoSite, phosphoELM]; Cdk20 [HPRD, PhosphoSite, phosphoELM]
Phosphorylation at Ser370 by Cdk1 [HPRD, KEA, PhosphoSite, SIGNOR, dbPTM, phosphoELM; PMID 18691976, 20068231, 7592773, 96029687]; Cdk2 [HPRD, PhosphoSite, phosphoELM]; Cdk5 [HPRD, PhosphoSite, phosphoELM]; Cdk10 [HPRD, PhosphoSite, phosphoELM]; A0A8I6A6S0 [HPRD, PhosphoSite, phosphoELM]; A6K295 [HPRD, PhosphoSite, phosphoELM]; Cdk7 [HPRD, PhosphoSite, phosphoELM]; A0A8I5ZYM4 [HPRD, PhosphoSite, phosphoELM]; Cdk9 [HPRD, PhosphoSite, phosphoELM]; A6KIJ0 [HPRD, PhosphoSite, phosphoELM]; Cdk11b [HPRD, PhosphoSite, phosphoELM]; Cdk12 [HPRD, PhosphoSite, phosphoELM]; Cdk16 [HPRD, PhosphoSite, phosphoELM]; A6IFX6 [HPRD, PhosphoSite, phosphoELM]; Cdk18 [HPRD, PhosphoSite, phosphoELM]; Cdk20 [HPRD, PhosphoSite, phosphoELM]
Binding partners, no direction known: A6HQV7 [HuRI, IntAct; PMID 25416956, 29892012, 32296183]; A6JE58 [HINT, HuRI; PMID 32707033, 33961781, 35271311]; Apc [Cui2007, Lit-BM-17; PMID 11972058, 25241761]; App [HINT, InnateDB; PMID 21832049]; Ddx24 [HINT, IntAct; PMID 32707033, 35271311, 22113938]; Gpatch2 [HINT, HuRI; PMID 32707033, 33961781, 35271311]; Kif5c [IntAct, Lit-BM-17, SPIKE; PMID 19011756]; Mmtag2 [HINT, HuRI, IntAct; PMID 32707033, 32296183]; Nfya [HuRI, IntAct; PMID 25416956, 29892012]; Rnf111 [HINT, IntAct; PMID 32707033, 33961781, 21516116, 25416956, 29892012]; Rnf2 [HINT, InnateDB, IntAct; PMID 21282530, 25519132, 32707033, 33961781, 35271311, 24457600]; Sqstm1 [BioGRID, HINT; PMID 27846364, 22017874]; Sugt1 [BioGRID, HINT; PMID 19398558, 22869522]; Thap1 [HuRI, IntAct; PMID 25416956, 29892012, 32296183]; Tspyl2 [HINT, HuRI, IntAct; PMID 32707033, 33961781, 32296183]